Peptidoglycan biosynthesis I

Organism: Humulus lupulus var. lupulus
Source: Plant Reactome R-HLP-1119436

Inferred computationally, by protein orthology, from the curated rice pathway; names of forms and residue numbers follow that pathway's proteins.

Parent pathway: Carbohydrate metabolism

Steps, following the curated links (steps without a link are placed after those that make their inputs):

(1) UDP-N-acetylmuramoylalanine--D-glutamate ligase
Equation: UDP-N-acetylmuramoyl-L-alanine + D-Glu + ATP => UDP-N-acetylmuramoyl-L-alanyl-D-glutamate + Pi + ADP
Location: cytosol
Enzyme or catalyst: Homologues of Mur ligase family protein (LOC_OS10G40130.1), UDP-N-acetylmuramoylalanine-D-glutamate ligase activity (EC 6.3.2.9)
Where:
  D-Glu = D-glutamic acid
  UDP-N-acetylmuramoyl-L-alanyl-D-glutamate = UDP-N-acetylmuramoyl-L-alanyl-D-glutamic acid
  Homologues of Mur ligase family protein (LOC_OS10G40130.1) = any of HUMLU_pri_002872F.g12.t1, HUMLU_pri_001145F.g33.t1
Next: step 2

(2) UDP-N-acetylmuramoylalanyl-D-glutamate--2,6-diaminopimelate ligase
Equation: UDP-N-acetylmuramoyl-L-alanyl-D-glutamate + meso-diaminopimelate + ATP => UDP-N-acetylmuramoyl-L-alanyl-D-glutamyl-meso-2,6-diaminoheptanedioate + Pi + ADP
Location: cytosol
Enzyme or catalyst: Homologues of Mur ligase family protein (LOC_OS10G40130.1), UDP-N-acetylmuramoylalanine-D-glutamate ligase activity (EC 6.3.2.9)
Where:
  meso-diaminopimelate = meso-2,6-diaminopimelic acid
  UDP-N-acetylmuramoyl-L-alanyl-D-glutamyl-meso-2,6-diaminoheptanedioate = UDP-N-acetylmuramoyl-L-alanyl-D-gamma-glutamyl-meso-2,6-diaminoheptanedioic acid
Next: step 4

(3) D-alanine--D-alanine ligase
Equation: 2 D-Ala [cytosol] + ATP [cytosol] => D-alanyl-D-alanine [cytoplasm] + Pi [cytosol] + ADP [cytosol]
Enzyme or catalyst: Homologues of phosphoribosylaminoimidazole carboxylase (LOC_OS01G10280.1) [cytosol], D-alanine-D-alanine ligase activity (EC 6.3.2.4)
Where:
  D-Ala = D-alanine
  Homologues of phosphoribosylaminoimidazole carboxylase (LOC_OS01G10280.1) = any of HUMLU_pri_010199F.g2.t1, HUMLU_pri_000115F.g40.t1
Next: step 4

(4) UDP-N-acetylmuramoylalanyl-D-glutamyl-2,6-diaminopimelate--D-alanyl- D-alanine ligase
Equation: UDP-N-acetylmuramoyl-L-alanyl-D-glutamyl-meso-2,6-diaminoheptanedioate [cytosol] + D-alanyl-D-alanine [cytoplasm] + ATP [cytosol] => a UDP-N-acetylmuramoyl-pentapeptide [cytosol] + Pi [cytosol] + ADP [cytosol]
Enzyme or catalyst: Homologues of Mur ligase family protein (LOC_OS10G40130.1) [cytosol], UDP-N-acetylmuramoylalanine-D-glutamate ligase activity (EC 6.3.2.9)

(5) UDP-N-acetylglucosamine 1-carboxyvinyltransferase
Equation: UDP-GlcNAc + PEP => UDP-GlcNAc-enolpyruvate + Pi
Location: cytosol
Enzyme or catalyst: UDP-N-acetylglucosamine 1-carboxyvinyltransferase., UDP-N-acetylglucosamine 1-carboxyvinyltransferase activity (EC 2.5.1.7)
Where:
  UDP-GlcNAc = UDP-N-acetyl-alpha-D-glucosamine(2-)
  PEP = phosphonatoenolpyruvate
  UDP-GlcNAc-enolpyruvate = UDP-N-acetyl-3-O-(1-carboxyvinyl)-D-glucosamine
  UDP-N-acetylglucosamine 1-carboxyvinyltransferase. = any of Homologues of UDP-N-acetylglucosamine transferase subunit ALG13 (LOC_OS02G26814.1), HUMLU_pri_001375F.g40.t1
  Homologues of UDP-N-acetylglucosamine transferase subunit ALG13 (LOC_OS02G26814.1) = any of HUMLU_pri_000740F.g57.t1, HUMLU_pri_000917F.g12.t1

Genes (7): HUMLU_pri_000115F.g40.t1, HUMLU_pri_000740F.g57.t1, HUMLU_pri_000917F.g12.t1, HUMLU_pri_001145F.g33.t1, HUMLU_pri_001375F.g40.t1, HUMLU_pri_002872F.g12.t1, HUMLU_pri_010199F.g2.t1